A KEGG organism pathway
Organism: Desulfobulbus oralis (Prokaryotes > Bacteria > Thermodesulfobacteriota > Desulfobulbus)
Projected from a reference pathway through KEGG orthologs, so not all of it need apply to this organism.

Reactions:
Succinate + Quinone => Fumarate + Hydroquinone. Quinone + Succinate <=> Hydroquinone + Fumarate (R02164, EC 1.3.5.1). Catalysed by succinate dehydrogenase flavoprotein subunit: sdhA (CAY53_07730); succinate dehydrogenase iron-sulfur subunit: CAY53_07725; succinate dehydrogenase cytochrome b subunit: CAY53_07735.
Ubiquinone + NADH + H+ => Ubiquinol + NAD+. Ubiquinone + NADH + H+ + 4 H+ <=> Ubiquinol + NAD+ + 4 H+ (R11945, EC 7.1.1.2). Catalysed by NADH-quinone oxidoreductase subunit A: CAY53_06960; NADH-quinone oxidoreductase subunit B: CAY53_06965; NADH-quinone oxidoreductase subunit C: CAY53_06970; NADH-quinone oxidoreductase subunit D: CAY53_06975; NADH-quinone oxidoreductase subunit H: CAY53_06980; NADH-quinone oxidoreductase subunit J: CAY53_06990; NADH-quinone oxidoreductase subunit K: CAY53_06995; NADH-quinone oxidoreductase subunit L: CAY53_07000; NADH-quinone oxidoreductase subunit M: CAY53_09095, CAY53_07005; NADH-quinone oxidoreductase subunit N: CAY53_09090, CAY53_07010.

Other genes on the map:
CAY53_05035: cytochrome ubiquinol oxidase subunit I [K00425; EC 7.1.1.7]
CAY53_05030: cytochrome C oxidase assembly protein [K00426; EC 7.1.1.7]
CAY53_01130: F0F1 ATP synthase subunit alpha [K02111; EC 7.1.2.2, 7.2.2.1]
CAY53_01140: F0F1 ATP synthase subunit beta [K02112; EC 7.1.2.2, 7.2.2.1]
CAY53_01135: ATP synthase F1 subunit gamma [K02115]
CAY53_01125: ATP synthase F1 subunit delta [K02113]
CAY53_01145: ATP synthase F1 subunit epsilon [K02114]
CAY53_04555: ATP synthase F0 subunit A [K02108]
CAY53_01115: hypothetical protein [K02109]
CAY53_01120: ATP synthase F0 subunit B [K02109]
CAY53_04560: ATP synthase F0 subunit C [K02110]
CAY53_12185: manganese-dependent inorganic pyrophosphatase [K15986; EC 3.6.1.1]
CAY53_05630: polyphosphate kinase 1 [K00937; EC 2.7.4.1]

Name of this pathway: Oxidative phosphorylation - Desulfobulbus oralis
KEGG pathway deo00190
Class: Metabolism > Energy metabolism

Modules complete in this genome:
F-type ATPase, prokaryotes and chloroplasts (M00157)
